Pathway: beta-Alanine metabolism - Arthrobacter jiangjiafuii
KEGG pathway ajg00410
Organism: Arthrobacter jiangjiafuii (Prokaryotes > Bacteria > Actinomycetota > Arthrobacter)
The steps and any description are KEGG's general ones. This genome's genes are matched to them by orthology.
Class: Metabolism > Metabolism of other amino acids

## Reactions
  Propanoyl-CoA <=> Propenoyl-CoA. Propanoyl-CoA + Oxygen <=> Propenoyl-CoA + Hydrogen peroxide (R12356, EC 1.3.3.6). Catalysed by acyl-CoA oxidase: KKR91_09120.
  Propenoyl-CoA <=> 3-Hydroxypropionyl-CoA. 3-Hydroxypropionyl-CoA <=> Propenoyl-CoA + H2O (R03045, EC 4.2.1.17). Catalysed by enoyl-CoA hydratase: KKR91_09735.
  beta-Alanine <=> 3-Oxopropanoate. beta-Alanine + 2-Oxoglutarate <=> 3-Oxopropanoate + L-Glutamate (R00908, EC 2.6.1.19, 2.6.1.55). Catalysed by 4-aminobutyrate aminotransferase / (S)-3-amino-2-methylpropionate transaminase / 5-aminovalerate transaminase: gabT (KKR91_14195); taurine---2-oxoglutarate transaminase: KKR91_08755.
  beta-Alanine => Pantothenate. ATP + (R)-Pantoate + beta-Alanine <=> AMP + Diphosphate + Pantothenate (R02473, EC 6.3.2.1). Catalysed by pantoate--beta-alanine ligase: panC (KKR91_00480).
  L-Aspartate => beta-Alanine. L-Aspartate <=> beta-Alanine + CO2 (R00489, EC 4.1.1.15). Catalysed by glutamate decarboxylase: KKR91_09595.
  5,6-Dihydrouracil <=> 3-Ureidopropionate. 5,6-Dihydrouracil + H2O <=> 3-Ureidopropionate (R02269, EC 3.5.2.2). Catalysed by dihydropyrimidinase: hydA (KKR91_03275).
  3-Ureidopropionate <=> beta-Alanine. 3-Ureidopropionate + H2O <=> beta-Alanine + CO2 + Ammonia (R00905, EC 3.5.1.6). Catalysed by beta-ureidopropionase: KKR91_03270; beta-ureidopropionase / N-carbamoyl-L-amino-acid hydrolase: KKR91_05315.
  3-Aminopropanal => beta-Alanine. 3-Aminopropanal + NAD+ + H2O <=> beta-Alanine + NADH + H+ (R00904, EC 1.2.1.3). Catalysed by aldehyde dehydrogenase (NAD+): KKR91_00355, KKR91_09730.
  4-Aminobutyraldehyde => 4-Aminobutanoate. 4-Aminobutyraldehyde + NAD+ + H2O <=> 4-Aminobutanoate + NADH + H+ (R02549, EC 1.2.1.3). Catalysed by aldehyde dehydrogenase (NAD+): KKR91_00355, KKR91_09730.
  1,3-Diaminopropane => 3-Aminopropanal. 1,3-Diaminopropane + Oxygen + H2O <=> 3-Aminopropanal + Ammonia + Hydrogen peroxide (R03139, EC 1.4.3.21). Catalysed by primary-amine oxidase: KKR91_08185.
